Organism: Pseudodesulfovibrio cashew. Proteins placed by automatic annotation (unreviewed entries).

Sub-pathway: thiamine phosphate from 4-amino-2-methyl-5-diphosphomethylpyrimidine and 4-methyl-5-(2-phosphoethyl)-thiazole
Step 1 of 1: thiamine phosphate synthase (EC 2.5.1.3). Genes: thiE (GM415_11375, A0A6I6JHP2)
  2-[(2R,5Z)-2-carboxy-4-methylthiazol-5(2H)-ylidene]ethyl phosphate + 4-amino-2-methyl-5-(diphosphooxymethyl)pyrimidine + 2 H(+) = thiamine phosphate + CO2 + diphosphate [RHEA:47844]
  4-methyl-5-(2-phosphooxyethyl)-thiazole + 4-amino-2-methyl-5-(diphosphooxymethyl)pyrimidine + H(+) = thiamine phosphate + diphosphate [RHEA:22328]
  2-(2-carboxy-4-methylthiazol-5-yl)ethyl phosphate + 4-amino-2-methyl-5-(diphosphooxymethyl)pyrimidine + 2 H(+) = thiamine phosphate + CO2 + diphosphate [RHEA:47848]

Sub-pathway: thiamine diphosphate from thiamine phosphate
Step 1 of 1: thiamine-phosphate kinase (EC 2.7.4.16). Genes: thiL (GM415_14500, A0A6I6JEN0)
  thiamine phosphate + ATP = thiamine diphosphate + ADP [RHEA:15913]

Not placed at a step:
Member: phosphomethylpyrimidine synthase (EC 4.1.99.17). Genes: thiC (GM415_11380, A0A6I6JI15)
  5-amino-1-(5-phospho-beta-D-ribosyl)imidazole + S-adenosyl-L-methionine = 4-amino-2-methyl-5-(phosphooxymethyl)pyrimidine + CO + 5'-deoxyadenosine + formate + L-methionine + 3 H(+) [RHEA:24840]
Member: thiazole synthase (EC 2.8.1.10). Genes: thiG (GM415_11360, A0A6I6JD04)
  [ThiS sulfur-carrier protein]-C-terminal-Gly-aminoethanethioate + 2-iminoacetate + 1-deoxy-D-xylulose 5-phosphate = [ThiS sulfur-carrier protein]-C-terminal Gly-Gly + 2-[(2R,5Z)-2-carboxy-4-methylthiazol-5(2H)-ylidene]ethyl phosphate + 2 H2O + H(+) [RHEA:26297]
Other members. Genes: thiD (GM415_15090, A0A6I6JGT7)

Pathway: thiamine diphosphate biosynthesis (cofactor biosynthesis) in Pseudodesulfovibrio cashew.
